Organism: Veronia pacifica. Proteins placed by automatic annotation (unreviewed entries).

Sub-pathway: N-formimidoyl-L-glutamate from L-histidine
Step 1 of 3: histidine ammonia-lyase (EC 4.3.1.3). Genes: hutH (A8L45_06635, A0A1C3EMB6)
  L-histidine = trans-urocanate + NH4(+) [RHEA:21232]
Step 2 of 3: urocanate hydratase (EC 4.2.1.49). Genes: hutU (A8L45_06640, A0A1C3EMD9)
  4-imidazolone-5-propanoate = trans-urocanate + H2O [RHEA:13101]
Step 3 of 3: imidazolonepropionase (EC 3.5.2.7). Genes: hutI (A8L45_06650, A0A1C3EMD5)
  4-imidazolone-5-propanoate + H2O = N-formimidoyl-L-glutamate [RHEA:23660]

Sub-pathway: L-glutamate from N-formimidoyl-L-glutamate (hydrolase route)
Step 1 of 1: formimidoylglutamase (EC 3.5.3.8). Genes: hutG (A8L45_06645, A0A1C3EME6)
  N-formimidoyl-L-glutamate + H2O = formamide + L-glutamate [RHEA:22492]

Pathway: L-histidine degradation into L-glutamate (amino-acid degradation) in Veronia pacifica.
